AGORA2 Haemophilus sputorum HK 2154: Transport, periplasmatic (part 2 of 2)
Organism: Haemophilus sputorum HK 2154
254 reactions.
Reactions are grouped by the subsystem they have in other AGORA2 strains.

- Glycylproline [extracellular] ⇌ Glycylproline [periplasm]. Glycylproline diffusion extracellular to periplasm, no gene assigned.
- ATP [cytoplasm] + Glycylproline [periplasm] + Water [cytoplasm] → ADP [cytoplasm] + Glycylproline [cytoplasm] + proton [cytoplasm] + hydrogenphosphate [cytoplasm]. Glycyl-L-proline transport via ABC system, periplasmatic, no gene assigned.
- Glycyl-L-tyrosine [extracellular] ⇌ Glycyl-L-tyrosine [periplasm]. Glycyl-L-tyrosine diffusion extracellular to periplasm, no gene assigned.
- ATP [cytoplasm] + Glycyl-L-tyrosine [periplasm] + Water [cytoplasm] → ADP [cytoplasm] + Glycyl-L-tyrosine [cytoplasm] + proton [cytoplasm] + hydrogenphosphate [cytoplasm]. Glycyl-L-tyrosine transport via ABC system, periplasmatic, no gene assigned.
- Glycine [extracellular] ⇌ Glycine [periplasm]. Glycine diffusion extracellular to periplasm, no gene assigned.
- Water [extracellular] ⇌ Water [periplasm]. Water diffusion extracellular to periplasm, no gene assigned.
- Water [periplasm] ⇌ Water [cytoplasm]. H2O Transport via Diffusion, periplasmatic, no gene assigned.
- Hexadecanoate (n-C16:0) [extracellular] ⇌ Hexadecanoate (n-C16:0) [periplasm]. Hexadecanoate (n-C16:0) diffusion extracellular to periplasm, no gene assigned.
- proton [periplasm] + Hexadecanoate (n-C16:0) [periplasm] → proton [cytoplasm] + Hexadecanoate (n-C16:0) [cytoplasm]. Hexadecanoate transport via proton symport, periplasmatic, no gene assigned.
- ATP [cytoplasm] + Water [cytoplasm] + Hg2+ [cytoplasm] → ADP [cytoplasm] + proton [cytoplasm] + Hg2+ [periplasm] + hydrogenphosphate [cytoplasm]. Mercury (Hg+2) ABC transporter, periplasmatic, no gene assigned.
- Hg2+ [extracellular] ⇌ Hg2+ [periplasm]. Hg2+ diffusion extracellular to periplasm, no gene assigned.
- proton [extracellular] ⇌ proton [periplasm]. proton diffusion extracellular to periplasm, no gene assigned.
- L-isoleucine [extracellular] ⇌ L-isoleucine [periplasm]. L-isoleucine diffusion extracellular to periplasm, no gene assigned.
- proton [periplasm] + L-isoleucine [periplasm] ⇌ proton [cytoplasm] + L-isoleucine [cytoplasm]. L-isoleucine reversible transport via proton symport, periplasmatic, no gene assigned.
- L-isoleucine [periplasm] + Sodium [periplasm] → L-isoleucine [cytoplasm] + Sodium [cytoplasm]. Transport of L-Isoleucine  via Sodium Symport, periplasmatic, no gene assigned.
- Lactulose [extracellular] ⇌ Lactulose [periplasm]. Lactulose diffusion extracellular to periplasm, no gene assigned.
- proton [periplasm] + Lactulose [periplasm] ⇌ proton [cytoplasm] + Lactulose [cytoplasm]. Lactulose transport via proton symport, periplasmatic, no gene assigned.
- D-lactate [extracellular] ⇌ D-lactate [periplasm]. D-lactate diffusion extracellular to periplasm, no gene assigned.
- proton [periplasm] + D-lactate [periplasm] ⇌ proton [cytoplasm] + D-lactate [cytoplasm]. D-Lactate Transport via Proton Symport, periplasmatic, no gene assigned.
- L-lactate [extracellular] ⇌ L-lactate [periplasm]. L-lactate diffusion extracellular to periplasm, no gene assigned.
- proton [periplasm] + L-lactate [periplasm] ⇌ proton [cytoplasm] + L-lactate [cytoplasm]. L-Lactate Reversible Transport via Proton Symport, periplasmatic, no gene assigned.
- L-leucine [extracellular] ⇌ L-leucine [periplasm]. L-leucine diffusion extracellular to periplasm, no gene assigned.
- proton [periplasm] + L-leucine [periplasm] ⇌ proton [cytoplasm] + L-leucine [cytoplasm]. L-leucine reversible transport via proton symport, periplasmatic, no gene assigned.
- L-leucine [periplasm] + Sodium [periplasm] → L-leucine [cytoplasm] + Sodium [cytoplasm]. Transport of L-Leucine via Sodium Symport, periplasmatic, no gene assigned.
- L-lysine [extracellular] ⇌ L-lysine [periplasm]. L-lysine diffusion extracellular to periplasm, no gene assigned.
- proton [periplasm] + L-lysine [cytoplasm] ⇌ proton [cytoplasm] + L-lysine [periplasm]. L-lysine transport out via proton antiport reversible, periplasmatic, no gene assigned.
- Glycodeoxycholic Acid [extracellular] ⇌ Glycodeoxycholic Acid [periplasm]. Glycodeoxycholic Acid diffusion extracellular to periplasm, no gene assigned.
- Maltose [extracellular] ⇌ Maltose [periplasm]. Maltose diffusion extracellular to periplasm, no gene assigned.
- ATP [cytoplasm] + Water [cytoplasm] + Maltose [periplasm] → ADP [cytoplasm] + proton [cytoplasm] + Maltose [cytoplasm] + hydrogenphosphate [cytoplasm]. maltose transport via ABC system, periplasmatic (EC 3.6.3.19), no gene assigned.
- Maltose [periplasm] + Phosphoenolpyruvate [cytoplasm] → Maltose 6-phosphate [cytoplasm] + Pyruvate [cytoplasm]. maltose transport via PEP:Pyr PTS, periplasmatic, no gene assigned.
- L-malate [extracellular] ⇌ L-malate [periplasm]. (S)-malate(2-) diffusion extracellular to periplasm, no gene assigned.
- L-malate [periplasm] + Sodium [periplasm] ⇌ L-malate [cytoplasm] + Sodium [cytoplasm]. na1[c]/malate symporter, periplasmatic, no gene assigned.
- proton [periplasm] + L-malate [periplasm] ⇌ proton [cytoplasm] + L-malate [cytoplasm]. L-malate reversible transport via proton symport, periplasmatic, no gene assigned.
- D-Mannose [extracellular] ⇌ D-Mannose [periplasm]. D-Mannose diffusion extracellular to periplasm, no gene assigned.
- ATP [cytoplasm] + Water [cytoplasm] + D-Mannose [periplasm] → ADP [cytoplasm] + proton [cytoplasm] + D-Mannose [cytoplasm] + hydrogenphosphate [cytoplasm]. mannose transport via ABC transporter, periplasmatic, no gene assigned.
- D-Mannose [periplasm] + Phosphoenolpyruvate [cytoplasm] → D-Mannose 6-phosphate [cytoplasm] + Pyruvate [cytoplasm]. D-mannose transport via PEP:Pyr PTS, periplasmatic, no gene assigned.
- L-methionyl-L-alanine [extracellular] ⇌ L-methionyl-L-alanine [periplasm]. L-methionyl-L-alanine diffusion extracellular to periplasm, no gene assigned.
- ATP [cytoplasm] + Water [cytoplasm] + L-methionyl-L-alanine [periplasm] → ADP [cytoplasm] + proton [cytoplasm] + L-methionyl-L-alanine [cytoplasm] + hydrogenphosphate [cytoplasm]. L-methionyl-L-alanine transport via ABC system, periplasmatic, no gene assigned.
- L-methionine-R-sulfoxide [extracellular] ⇌ L-methionine-R-sulfoxide [periplasm]. L-methionine-R-sulfoxide diffusion extracellular to periplasm, no gene assigned.
- ATP [cytoplasm] + Water [cytoplasm] + L-methionine-R-sulfoxide [periplasm] → ADP [cytoplasm] + proton [cytoplasm] + L-methionine-R-sulfoxide [cytoplasm] + hydrogenphosphate [cytoplasm]. L-methionine R-oxide transport via ABC system, periplasmatic, no gene assigned.
- L-Methionine Sulfoxide [extracellular] ⇌ L-Methionine Sulfoxide [periplasm]. L-Methionine Sulfoxide diffusion extracellular to periplasm, no gene assigned.
- ATP [cytoplasm] + Water [cytoplasm] + L-Methionine Sulfoxide [periplasm] → ADP [cytoplasm] + proton [cytoplasm] + L-Methionine Sulfoxide [cytoplasm] + hydrogenphosphate [cytoplasm]. L-methionine S-oxide transport via ABC system, periplasmatic, no gene assigned.
- D-Methionine [extracellular] ⇌ D-Methionine [periplasm]. D-Methionine diffusion extracellular to periplasm, no gene assigned.
- ATP [cytoplasm] + Water [cytoplasm] + D-Methionine [periplasm] → ADP [cytoplasm] + proton [cytoplasm] + D-Methionine [cytoplasm] + hydrogenphosphate [cytoplasm]. D-methionine transport via ABC system, periplasmatic, no gene assigned.
- L-methionine [extracellular] ⇌ L-methionine [periplasm]. L-methionine diffusion extracellular to periplasm, no gene assigned.
- ATP [cytoplasm] + Water [cytoplasm] + L-methionine [periplasm] → ADP [cytoplasm] + proton [cytoplasm] + L-methionine [cytoplasm] + hydrogenphosphate [cytoplasm]. L-methionine transport via ABC system, periplasmatic, no gene assigned.
- magnesium [extracellular] ⇌ magnesium [periplasm]. magnesium diffusion extracellular to periplasm, no gene assigned.
- ATP [cytoplasm] + Water [cytoplasm] + magnesium [periplasm] → ADP [cytoplasm] + proton [cytoplasm] + magnesium [cytoplasm] + hydrogenphosphate [cytoplasm]. magnesium transport via ABC system, periplasmatic, no gene assigned.
- magnesium [cytoplasm] ⇌ magnesium [periplasm]. magnesium transport in/out via permease (no H+), periplasmatic, no gene assigned.
- Menaquinone 8 [cytoplasm] ⇌ Menaquinone 8 [periplasm]. Menaquinone Secretion/ Uptake (Menaquinone 8), periplasmatic, no gene assigned.
- Menaquinone 8 [extracellular] ⇌ Menaquinone 8 [periplasm]. Menaquinone 8 diffusion extracellular to periplasm, no gene assigned.
- Mn2+ [extracellular] ⇌ Mn2+ [periplasm]. Mn2+ diffusion extracellular to periplasm, no gene assigned.
- ATP [cytoplasm] + Water [cytoplasm] + Mn2+ [periplasm] → ADP [cytoplasm] + proton [cytoplasm] + Mn2+ [cytoplasm] + hydrogenphosphate [cytoplasm]. manganese transport via ABC system, periplasmatic, no gene assigned.
- D-Mannitol [extracellular] ⇌ D-Mannitol [periplasm]. D-Mannitol diffusion extracellular to periplasm, no gene assigned.
- D-Mannitol [periplasm] + Phosphoenolpyruvate [cytoplasm] → D-Mannitol 1-phosphate [cytoplasm] + Pyruvate [cytoplasm]. mannitol transport via PEP:Pyr PTS, periplasmatic, no gene assigned.
- Nitrous oxide [extracellular] ⇌ Nitrous oxide [periplasm]. Nitrous oxide diffusion extracellular to periplasm, no gene assigned.
- Sodium [extracellular] ⇌ Sodium [periplasm]. Sodium diffusion extracellular to periplasm, no gene assigned.
- proton [periplasm] + Sodium [cytoplasm] → proton [cytoplasm] + Sodium [periplasm]. sodium transport out via proton antiport, periplasmatic, no gene assigned.
- Nitrosochloramphenicol [extracellular] ⇌ Nitrosochloramphenicol [periplasm]. Nitrosochloramphenicol diffusion extracellular to periplasm, no gene assigned.
- Nitrosochloramphenicol [periplasm] ⇌ Nitrosochloramphenicol [cytoplasm]. Nitrosochloramphenicol transport, reversible, hypothetical reaction, periplasmatic, no gene assigned.
- Ammonium [periplasm] ⇌ Ammonium [cytoplasm]. Transport of Ammonium ion, periplasmatic, no gene assigned.
- Ammonium [extracellular] ⇌ Ammonium [periplasm]. Ammonium diffusion extracellular to periplasm, no gene assigned.
- NMN [extracellular] ⇌ NMN [periplasm]. NMN diffusion extracellular to periplasm, no gene assigned.
- NMN [periplasm] → NMN [cytoplasm]. NMN permease, periplasmatic, no gene assigned.
- Nitrite [extracellular] ⇌ Nitrite [periplasm]. Nitrite diffusion extracellular to periplasm, no gene assigned.
- Nitrate [extracellular] ⇌ Nitrate [periplasm]. Nitrate diffusion extracellular to periplasm, no gene assigned.
- Nitric oxide [extracellular] ⇌ Nitric oxide [periplasm]. Nitric oxide diffusion extracellular to periplasm, no gene assigned.
- Nitrazepam, Benzalin, Neozepam [extracellular] ⇌ Nitrazepam, Benzalin, Neozepam [periplasm]. Nitrazepam, Benzalin, Neozepam diffusion extracellular to periplasm, no gene assigned.
- Nitrazepam, Benzalin, Neozepam [periplasm] ⇌ Nitrazepam, Benzalin, Neozepam [cytoplasm]. Nitrazepam transport, reversible, hypothetical reaction, periplasmatic, no gene assigned.
- O2 [periplasm] → O2 [cytoplasm]. O2 transport in via diffusion, periplasmatic, no gene assigned.
- O2 [extracellular] ⇌ O2 [periplasm]. O2 diffusion extracellular to periplasm, no gene assigned.
- octadecanoate (n-C18:0) [extracellular] ⇌ octadecanoate (n-C18:0) [periplasm]. octadecanoate (n-C18:0) diffusion extracellular to periplasm, no gene assigned.
- proton [periplasm] + octadecanoate (n-C18:0) [periplasm] → proton [cytoplasm] + octadecanoate (n-C18:0) [cytoplasm]. Octadecanoate transport via proton symport, periplasmatic, no gene assigned.
- Lead [extracellular] ⇌ Lead [periplasm]. Lead diffusion extracellular to periplasm, no gene assigned.
- ATP [cytoplasm] + Water [cytoplasm] + Lead [cytoplasm] → ADP [cytoplasm] + proton [cytoplasm] + Lead [periplasm] + hydrogenphosphate [cytoplasm]. Lead (Pb+2) ABC transporter, periplasmatic, no gene assigned.
- Protoheme [extracellular] ⇌ Protoheme [periplasm]. Protoheme diffusion extracellular to periplasm, no gene assigned.
- ATP [cytoplasm] + Water [cytoplasm] + Protoheme [periplasm] → ADP [cytoplasm] + proton [cytoplasm] + Protoheme [cytoplasm] + hydrogenphosphate [cytoplasm]. Heme transport via ABC system, periplasmatic, no gene assigned.
- L-phenylalanine [extracellular] ⇌ L-phenylalanine [periplasm]. L-phenylalanine diffusion extracellular to periplasm, no gene assigned.
- proton [periplasm] + L-phenylalanine [periplasm] ⇌ proton [cytoplasm] + L-phenylalanine [cytoplasm]. L-phenylalanine reversible transport via proton symport, periplasmatic, no gene assigned.
- proton [periplasm] + hydrogenphosphate [periplasm] ⇌ proton [cytoplasm] + hydrogenphosphate [cytoplasm]. Transport of Orthophosphate, periplasmatic, no gene assigned.
- hydrogenphosphate [extracellular] ⇌ hydrogenphosphate [periplasm]. hydrogenphosphate diffusion extracellular to periplasm, no gene assigned.
- (R)-Pantothenate [extracellular] ⇌ (R)-Pantothenate [periplasm]. (R)-Pantothenate diffusion extracellular to periplasm, no gene assigned.
- Sodium [periplasm] + (R)-Pantothenate [periplasm] → Sodium [cytoplasm] + (R)-Pantothenate [cytoplasm]. Pantothenate sodium symporter, periplasmatic, no gene assigned.
- Diphosphate [cytoplasm] → Diphosphate [periplasm]. Diphosphate exporter, periplasmatic, no gene assigned.
- Diphosphate [extracellular] ⇌ Diphosphate [periplasm]. Diphosphate diffusion extracellular to periplasm, no gene assigned.
- Phenylpropanoate [extracellular] ⇌ Phenylpropanoate [periplasm]. Phenylpropanoate diffusion extracellular to periplasm, no gene assigned.
- proton [periplasm] + Phenylpropanoate [periplasm] ⇌ proton [cytoplasm] + Phenylpropanoate [cytoplasm]. 3-phenylpropionate transport via proton symport, reversible, periplasmatic, no gene assigned.
- L-proline [extracellular] ⇌ L-proline [periplasm]. L-proline diffusion extracellular to periplasm, no gene assigned.
- Sodium [periplasm] + L-proline [periplasm] ⇌ Sodium [cytoplasm] + L-proline [cytoplasm]. proline transporter, periplasmatic, no gene assigned.
- Putrescine [extracellular] ⇌ Putrescine [periplasm]. Putrescine diffusion extracellular to periplasm, no gene assigned.
- ATP [cytoplasm] + Water [cytoplasm] + Putrescine [periplasm] → ADP [cytoplasm] + proton [cytoplasm] + hydrogenphosphate [cytoplasm] + Putrescine [cytoplasm]. Putrescine-ABC transport, periplasmatic (EC 3.6.3.31), no gene assigned.
- Salicin [extracellular] ⇌ Salicin [periplasm]. Salicin diffusion extracellular to periplasm, no gene assigned.
- Phosphoenolpyruvate [cytoplasm] + Salicin [periplasm] → Pyruvate [cytoplasm] + Salicin 6-phosphate [cytoplasm]. salicin transport via PEP:Pyr PTS, periplasmatic, no gene assigned.
- D-glucitol [extracellular] ⇌ D-glucitol [periplasm]. D-glucitol diffusion extracellular to periplasm, no gene assigned.
- Phosphoenolpyruvate [cytoplasm] + D-glucitol [periplasm] → Pyruvate [cytoplasm] + D-Sorbitol 6-phosphate [cytoplasm]. D sorbitol transport via PEPPyr PTS, periplasmatic, no gene assigned.
- L-serine [extracellular] ⇌ L-serine [periplasm]. L-serine diffusion extracellular to periplasm, no gene assigned.
- proton [periplasm] + L-serine [periplasm] ⇌ proton [cytoplasm] + L-serine [cytoplasm]. L-serine reversible transport via proton symport, periplasmatic, no gene assigned.
- Siroheme [extracellular] ⇌ Siroheme [periplasm]. Siroheme diffusion extracellular to periplasm, no gene assigned.
- ATP [cytoplasm] + Water [cytoplasm] + Siroheme [periplasm] → ADP [cytoplasm] + proton [cytoplasm] + hydrogenphosphate [cytoplasm] + Siroheme [cytoplasm]. Siroheme transport via ABC system, periplasmatic, no gene assigned.
- sulfate [extracellular] ⇌ sulfate [periplasm]. sulfate diffusion extracellular to periplasm, no gene assigned.
- ATP [cytoplasm] + Water [cytoplasm] + sulfate [periplasm] → ADP [cytoplasm] + proton [cytoplasm] + hydrogenphosphate [cytoplasm] + sulfate [cytoplasm]. sulfate transport via ABC system, periplasmatic (EC 3.6.3.25), no gene assigned.
- Spermidine [extracellular] ⇌ Spermidine [periplasm]. Spermidine diffusion extracellular to periplasm, no gene assigned.
- ATP [cytoplasm] + Water [cytoplasm] + Spermidine [periplasm] → ADP [cytoplasm] + proton [cytoplasm] + hydrogenphosphate [cytoplasm] + Spermidine [cytoplasm]. spermidine transport via ABC system, periplasmatic (EC 3.6.3.31), no gene assigned.
- Succinate [extracellular] ⇌ Succinate [periplasm]. Succinate diffusion extracellular to periplasm, no gene assigned.
- 3 proton [periplasm] + Succinate [periplasm] → 3 proton [cytoplasm] + Succinate [cytoplasm]. Succintate transport via proton symport (3 H), periplasmatic, no gene assigned.
- proton [periplasm] + Succinate [periplasm] ⇌ proton [cytoplasm] + Succinate [cytoplasm]. succinate transport via proton symport, periplasmatic, no gene assigned.
- Sucrose [extracellular] ⇌ Sucrose [periplasm]. Sucrose diffusion extracellular to periplasm, no gene assigned.
- Phosphoenolpyruvate [cytoplasm] + Sucrose [periplasm] → Pyruvate [cytoplasm] + Sucrose 6-phosphate [cytoplasm]. sucrose transport via PEP:Pyr PTS, periplasmatic, no gene assigned.
- Taurine [extracellular] ⇌ Taurine [periplasm]. Taurine diffusion extracellular to periplasm, no gene assigned.
- taurocholate [extracellular] ⇌ taurocholate [periplasm]. Taurocholate diffusion extracellular to periplasm, no gene assigned.
- taurochenodeoxycholate [extracellular] ⇌ taurochenodeoxycholate [periplasm]. taurochenodeoxycholate diffusion extracellular to periplasm, no gene assigned.
- Taurodeoxycholic acid [extracellular] ⇌ Taurodeoxycholic acid [periplasm]. Taurodeoxycholic acid diffusion extracellular to periplasm, no gene assigned.
- Thiamin [extracellular] ⇌ Thiamin [periplasm]. Thiamin diffusion extracellular to periplasm, no gene assigned.
- ATP [cytoplasm] + Water [cytoplasm] + Thiamin [periplasm] → ADP [cytoplasm] + proton [cytoplasm] + hydrogenphosphate [cytoplasm] + Thiamin [cytoplasm]. thiamine transport via ABC system, periplasmatic, no gene assigned.
- Trehalose [extracellular] ⇌ Trehalose [periplasm]. Trehalose diffusion extracellular to periplasm, no gene assigned.
- Phosphoenolpyruvate [cytoplasm] + Trehalose [periplasm] → Pyruvate [cytoplasm] + alpha,alpha-Trehalose 6-phosphate [cytoplasm]. trehalose transport via PEP:Pyr PTS, periplasmatic (EC 2.7.1.69), no gene assigned.
- L-tryptophan [extracellular] ⇌ L-tryptophan [periplasm]. L-tryptophan diffusion extracellular to periplasm, no gene assigned.
- proton [periplasm] + L-tryptophan [periplasm] ⇌ proton [cytoplasm] + L-tryptophan [cytoplasm]. L-tryptophan reversible transport via proton symport, periplasmatic, no gene assigned.
- tetradecanoate (n-C14:0) [extracellular] ⇌ tetradecanoate (n-C14:0) [periplasm]. tetradecanoate (n-C14:0) diffusion extracellular to periplasm, no gene assigned.
- proton [periplasm] + tetradecanoate (n-C14:0) [periplasm] → proton [cytoplasm] + tetradecanoate (n-C14:0) [cytoplasm]. Tetradecanoate transport via proton symport, periplasmatic, no gene assigned.
- L-tyrosine [extracellular] ⇌ L-tyrosine [periplasm]. L-tyrosine diffusion extracellular to periplasm, no gene assigned.
- proton [periplasm] + L-tyrosine [periplasm] ⇌ proton [cytoplasm] + L-tyrosine [cytoplasm]. L-tyrosine reversible transport via proton symport, periplasmatic, no gene assigned.
- uracil [extracellular] ⇌ uracil [periplasm]. uracil diffusion extracellular to periplasm, no gene assigned.
- proton [periplasm] + uracil [periplasm] → proton [cytoplasm] + uracil [cytoplasm]. uracil transport in via proton symport, periplasmatic, no gene assigned.
- L-valine [extracellular] ⇌ L-valine [periplasm]. L-valine diffusion extracellular to periplasm, no gene assigned.
- proton [periplasm] + L-valine [periplasm] ⇌ proton [cytoplasm] + L-valine [cytoplasm]. L-valine reversible transport via proton symport, periplasmatic, no gene assigned.
- Sodium [periplasm] + L-valine [periplasm] → Sodium [cytoplasm] + L-valine [cytoplasm]. L-Valine Transport in via Sodium Symport, periplasmatic, no gene assigned.
- Xanthine [extracellular] ⇌ Xanthine [periplasm]. Xanthine diffusion extracellular to periplasm, no gene assigned.
- proton [periplasm] + Xanthine [periplasm] → proton [cytoplasm] + Xanthine [cytoplasm]. xanthine transport in via proton symport, periplasmatic, no gene assigned.